EMBL GEMs Treponema primitia ZAS 1: ATP-driven transport
Organism: Treponema primitia ZAS 1
3 reactions and 8 genes.
The model file names no subsystems; reactions are grouped by the subsystem or pathway that their identifiers have in BiGG, VMH, KEGG or MetaCyc, so a group may be only a fragment of its pathway.

- ATP [cytosol] + H2O [cytosol] + L-Asparagine [extracellular space] → ADP [cytosol] + L-Asparagine [cytosol] + H+ [cytosol] + Phosphate [cytosol]. L-asparagine transport via ABC system, no gene assigned.
- ATP [cytosol] + H2O [cytosol] + Raffinose [extracellular space] → ADP [cytosol] + H+ [cytosol] + Phosphate [cytosol] + Raffinose [cytosol]. Raffinose transport via ABC system (import), encoded by WP_010263575.1 and WP_010263576.1 and WP_010263577.1.
- ATP [cytosol] + H2O [cytosol] + L-Threonine [extracellular space] → ADP [cytosol] + H+ [cytosol] + Phosphate [cytosol] + L-Threonine [cytosol]. L-threonine transport via ABC system, encoded by WP_010263927.1 and WP_010263929.1 and WP_010263930.1 and WP_010263932.1 and WP_010263934.1.

Genes: WP_010263575.1, WP_010263576.1, WP_010263577.1, WP_010263927.1, WP_010263929.1, WP_010263930.1, WP_010263932.1, WP_010263934.1